Trehalose biosynthesis in Stenotrophomonas daejeonensis

Class: Glycan biosynthesis. Proteins placed by automatic annotation (unreviewed entries).

Member: alpha,alpha-trehalose-phosphate synthase (UDP-forming) (EC 2.4.1.15). Genes: ABB34_00930 (A0A0R0E373)
  D-glucose 6-phosphate + UDP-alpha-D-glucose = alpha,alpha-trehalose 6-phosphate + UDP + H(+) [RHEA:18889]
Member: trehalose-phosphatase (EC 3.1.3.12). Genes: ABB34_00940 (A0A0R0EBL5)
  alpha,alpha-trehalose 6-phosphate + H2O = alpha,alpha-trehalose + phosphate [RHEA:23420]
